A KEGG organism pathway
Organism: Myotis myotis (greater mouse-eared bat) (Eukaryotes > Animals > Mammals > Chiroptera)
The steps and any description are KEGG's general ones. This genome's genes are matched to them by orthology.

[Interactions and regulation (reference wiring, genes placed by orthology)]
- HPSE/HPSE2 changes state to SDC1.
- SDC1 indirectly activates MAPK3/MAPK1 by phosphorylation.
- MAPK3/MAPK1 indirectly induces expression of MMP9, PLAU and PLAUR.
- MMP9 inhibits SDC1.
- ERBB2 activates GRB2.
- ERBB2 binds CD44.
- CD44 activates VAV1/VAV2/VAV3.
- CD44 binds Hyaluronic acid.
- VAV1/VAV2/VAV3 activates RAC1.
- GRB2 indirectly activates HRAS group (HRAS, KRAS, NRAS, RRAS, RRAS2, MRAS).
- HRAS group activates BRAF/RAF1/ARAF.
- BRAF/RAF1/ARAF activates MAP2K1/MAP2K2 by phosphorylation.
- MAP2K1/MAP2K2 activates MAPK3/MAPK1 by phosphorylation.
- SRC activates CTTN/HCLS1 by phosphorylation.
- COL1A2/COL1A1 activates ITGA2/ITGB1.
- VTN activates ITGAV/ITGB3.
- VTN binds Heparan sulfate.
- Heparan sulfate binds ITGA2/ITGB1.
- SDC1 activates ITGAV/ITGB3.
- CD44 binds CDC42 and IQGAP1.
- IQGAP1 activates MAPK3/MAPK1.
- MAPK3/MAPK1 phosphorylates ELK1 and ESR1.
- ESR1 induces expression of CCND1.
- ELK1 induces expression of CCND1.
- CDC42 activates PAK1.
- PAK1 binds FLNA and TIAM1.
- TIAM1 activates RAC1.
- RAC1 acts indirectly on PAK1.
- The complex of CDC42 + IQGAP1 binds ACTB/ACTG1/118674776 [ACTB_G1].
- FN1 binds Heparan sulfate.
- FN1 activates ITGAV/ITGB5.
- Binding domain for HGF in heparin/heparan sulfate binds HGF.
- HGF activates MET.
- MET activates GAB1 and GRB2.
- BRAF/RAF1/ARAF indirectly activates MAPK3/MAPK1 by phosphorylation.
- GAB1 activates PIK3CB group (PIK3CB, PIK3CA, PIK3CD, PIK3R1, PIK3R2, 118675217 [PIK3R1_2_3]).
- PIK3CB group indirectly activates AKT1/AKT2/AKT3 by phosphorylation.
- CD44 activates TIAM1, ARHGEF1 and ARHGEF12.
- ARHGEF12 activates RHOA/118664539 [RHOA].
- RHOA/118664539 [RHOA] activates PLCE1.
- PLCE1 acts indirectly on ITPR1/ITPR2/ITPR3.
- ITPR1/ITPR2/ITPR3 indirectly activates CAMK2D group (CAMK2D, CAMK2A, CAMK2B, CAMK2G).
- CAMK2D group phosphorylates FLNA.
- ARHGEF1 binds RHOA/118664539 [RHOA].
- RHOA/118664539 [RHOA] binds ROCK1/ROCK2.
- ROCK1/ROCK2 acts indirectly on ANK1/ANK2/ANK3.
- ROCK1/ROCK2 activates GAB1, SLC9A1 and PPP1CA group (PPP1CA, PPP1CB, PPP1CC, PPP1R12A, PPP1R12B, PPP1R12C, 118666814 [PPP1C]) by phosphorylation.
- ANK1/ANK2/ANK3 binds TIAM1.
- FN1 activates ITGA5/ITGB1 and SDC2.
- SDC2 activates EZR, RDX and MSN.
- EZR activates ACTB/ACTG1/118674776 [ACTB_G1].
- MSN activates ACTB/ACTG1/118674776 [ACTB_G1].
- RDX activates ACTB/ACTG1/118674776 [ACTB_G1].
- SDC1 activates WNT1.
- WNT1 activates FZD2 group (FZD2, FZD3, FZD4, FZD5, FZD8, FZD6, FZD7, FZD1, FZD10, FZD9).
- FZD2 group indirectly activates CTNNB1.
- CD44 binds ANK1/ANK2/ANK3.
- ANK1/ANK2/ANK3 activates ITPR1/ITPR2/ITPR3.
- CD44 binds NANOG and TWIST2/TWIST1.
- NANOG binds the complex of DDX5/118677217 [DDX5] + DROSHA and STAT3.
- FN1 binds Binding domain for FGF2 in heparin/heparan sulfate.
- FN1 activates SDC4.
- Binding domain for FGF2 in heparin/heparan sulfate binds FGF2.
- FGF2 activates FGFR1.
- FGFR1 activates FRS2 and PLCG1/PLCG2.
- PLCG1/PLCG2 indirectly activates PRKCA/PRKCB/PRKCG.
- FRS2 indirectly activates the complex of GRB2 + PTPN11.
- The complex of GRB2 + PTPN11 activates SOS2/SOS1.
- SOS2/SOS1 activates HRAS group.
- HRAS group indirectly activates MAPK3/MAPK1 by phosphorylation.
- ITGA5/ITGB1 activates SRC.
- SRC activates PTK2.
- SDC4 activates PRKCA, NUDT16L1, PXN and PTK2.
- The complex of EGFR + CAV1/CAV2/CAV3 acts indirectly on CD63.
- Binding domain for FGF2 in heparin/heparan sulfate binds HBEGF/118654551 [HBEGF].
- FGFR1 indirectly activates MAPK3/MAPK1 by phosphorylation.
- HBEGF/118654551 [HBEGF] activates EGFR.
- EGFR indirectly activates MAPK3/MAPK1 by phosphorylation.
- GPC1 activates HBEGF/118654551 [HBEGF] and FGF2.
- DCN binds IGF1, EGFR, the complex of TLR2 + TLR4, ERBB2/ERBB3/ERBB4 and MET.
- DCN inhibits TGFB1.
- IGF1 binds IGF1R.
- IGF1R activates PIK3CB group by phosphorylation.
- PIK3CB group indirectly activates PDPK1.
- AKT1/AKT2/AKT3 indirectly activates MTOR.
- MTOR activates RPS6KB2 group (RPS6KB2, RPS6KB1, 118649569 [RPS6KB], 118649570 [RPS6KB]) by phosphorylation.
- RPS6KB2 group activates the complex of EIF4B + RPS6 group (RPS6, 118675992 [RP-S6e], 118676503 [RP-S6e], 118678902 [RP-S6e]).
- PDPK1 indirectly activates RPS6KB2 group.
- EGFR indirectly activates CASP3 and MAPK3/MAPK1.
- MAPK3/MAPK1 indirectly induces expression of CDKN1A.
- ERBB2/ERBB3/ERBB4 indirectly inhibits CTNNB1, MYC and HIF1A.
- MYC induces expression of TFAP4.
- TFAP4 inhibits CDKN1A.
- CTNNB1 induces expression of VEGFA.
- HIF1A induces expression of VEGFA.
- The complex of TLR2 + TLR4 indirectly induces expression of PDCD4, 118679652 [TNF] and IL12B.
- MET binds CBL.
- CBL indirectly inhibits MYC, CTNNB1 and HIF1A.
- CBL indirectly induces expression of TIMP3 and THBS1.
- THBS1 inhibits MMP2 and MMP9.
- MMP2 inhibits VEGFA.
- VEGFA inhibits KDR.
- MMP9 inhibits VEGFA.
- TIMP3 inhibits MMP2 and MMP9.
- Heparan sulfate binds WNT1 group (WNT1, WNT2, WNT2B, WNT3A, WNT3, WNT4, WNT5B, WNT5A, WNT6, WNT7B, WNT7A, WNT8A, WNT8B, WNT9A, WNT9B, WNT10B, WNT10A, WNT11, WNT16).
- WNT1 group activates FZD2 group.
- GPC3 activates IGF2 and WNT1 group.
- IGF2 activates IGF1R.
- IGF1R indirectly activates MAPK3/MAPK1 by phosphorylation.
- SHH/IHH binds Heparan sulfate.
- SHH/IHH activates GPC3.
- SHH/IHH dissociates from PTCH1.
- PTCH1 binds SMO.
- LUM activates FASLG.
- LUM inhibits MDM2 and TGFB2.
- FASLG activates FAS.
- TGFB2 indirectly activates SMAD2 by phosphorylation.
- MDM2 inhibits TP53.
- HSPG2 activates ITGA2/ITGB1 and VEGFA.
- HSPG2 changes state to HSPG2.
- ITGA2/ITGB1 activates PTPN6 and PRKACA/PRKACB.
- PTPN6 inhibits KDR by dephosphorylation.
- PRKACA/PRKACB activates PTK2 by phosphorylation.
- PTK2 activates MAPK11/MAPK13/MAPK14.
- MAPK11/MAPK13/MAPK14 activates HSPB2 by phosphorylation.
- VEGFA activates KDR.
- Heparan sulfate binds VEGFA.

[Genes]
- WNT2 (118666478): protein Wnt-2 [K00182]
- WNT2B (118672911): protein Wnt-2b [K00182]
- WNT3A (118658755): protein Wnt-3a isoform X1 [K00312]
- WNT3 (118672219): proto-oncogene Wnt-3 isoform X1 [K00312]
- WNT4 (118676694): protein Wnt-4 [K00408]
- WNT5B (118650248): protein Wnt-5b [K00444]
- WNT5A (118667971): protein Wnt-5a [K00444]
- WNT6 (118662211): protein Wnt-6 [K00445]
- WNT7B (118650243): protein Wnt-7b isoform X1 [K00572]
- WNT7A (118677354): protein Wnt-7a [K00572]
- WNT8A (118658912): protein Wnt-8a [K00714]
- WNT8B (118669850): protein Wnt-8b [K00714]
- PIK3CB (118668125): phosphatidylinositol 4,5-bisphosphate 3-kinase catalytic subunit beta isoform isoform X1 [K00922; EC 2.7.1.153]
- PIK3CA (118675045): phosphatidylinositol 4,5-bisphosphate 3-kinase catalytic subunit alpha isoform isoform X1 [K00922; EC 2.7.1.153]
- PIK3CD (118677590): phosphatidylinositol 4,5-bisphosphate 3-kinase catalytic subunit delta isoform isoform X1 [K00922; EC 2.7.1.153]
- WNT9A (118658374): protein Wnt-9a [K01064]
- WNT9B (118671436): protein Wnt-9b [K01064]
- PLCG1 (118662889): 1-phosphatidylinositol 4,5-bisphosphate phosphodiesterase gamma-1 isoform X1 [K01116; EC 3.1.4.11]
- PLAU (118670162): urokinase-type plasminogen activator isoform X1 [K01348; EC 3.4.21.73]
- WNT10B (118651671): protein Wnt-10b [K01357]
- WNT10A (118661959): protein Wnt-10a isoform X1 [K01357]
- 118650031: cathepsin L2-like [K01365; EC 3.4.22.15]
- 118654537: cathepsin L1-like [K01365; EC 3.4.22.15]
- 118667405: cathepsin L1-like isoform X1 [K01365; EC 3.4.22.15]
- 118667406: cathepsin L1-like [K01365; EC 3.4.22.15]
- 118667617: cathepsin L1 [K01365; EC 3.4.22.15]
- 118667634: cathepsin L1-like isoform X1 [K01365; EC 3.4.22.15]
- WNT11 (118664619): protein Wnt-11 [K01384]
- MMP2 (118674505): 72 kDa type IV collagenase [K01398; EC 3.4.24.24]
- MMP9 (118663534): matrix metalloproteinase-9 [K01403; EC 3.4.24.35]
- WNT16 (118666468): protein Wnt-16 isoform X1 [K01558]
- CTNNB1 (118668371): catenin beta-1 isoform X1 [K02105]
- CASP3 (118650210): caspase-3 isoform X1 [K02187; EC 3.4.22.56]
- FZD2 (118672294): frizzled-2 [K02235]
- FZD3 (118658774): frizzled-3 isoform X1 [K02329]
- FZD4 (118664546): frizzled-4 [K02354]
- FZD5 (118661425): frizzled-5 [K02375]
- FZD8 (118676314): frizzled-8 [K02375]
- FZD6 (118670703): frizzled-6 [K02376]
- FZD7 (118661773): frizzled-7 [K02432]
- FZD1 (118666245): frizzled-1 [K02432]
- PIK3R1 (118656203): phosphatidylinositol 3-kinase regulatory subunit alpha isoform X1 [K02649]
- PIK3R2 (118657573): phosphatidylinositol 3-kinase regulatory subunit beta isoform X1 [K02649]
- 118675217: phosphatidylinositol 3-kinase regulatory subunit gamma isoform X1 [K02649]
- PRKCA (118671569): protein kinase C alpha type isoform X1 [K02677; EC 2.7.11.13]
- HRAS (118648965): GTPase HRas isoform X1 [K02833]
- FZD10 (118653033): LOW QUALITY PROTEIN: frizzled-10 [K02842]
- FZD9 (118656623): frizzled-9 [K02842]
- RPS6 (118667577): 40S ribosomal protein S6 [K02991]
- 118675992: small subunit ribosomal protein S6e [K02991]
- 118676503: small subunit ribosomal protein S6e [K02991]
- 118678902: small subunit ribosomal protein S6e [K02991]
- SOS2 (118654741): son of sevenless homolog 2 isoform X1 [K03099]
- SOS1 (118669078): son of sevenless homolog 1 isoform X1 [K03099]
- 118679652: tumor necrosis factor superfamily, member 2 [K03156]
- WNT1 (118650977): proto-oncogene Wnt-1 [K03209]
- EIF4B (118649810): eukaryotic translation initiation factor 4B isoform X1 [K03258]
- DROSHA (118656184): ribonuclease 3 isoform X1 [K03685; EC 3.1.26.3]
- PLAUR (118674291): urokinase plasminogen activator surface receptor isoform X1 [K03985]
- PRKACA (118652717): cAMP-dependent protein kinase catalytic subunit alpha [K04345; EC 2.7.11.11]
- PRKACB (118675444): cAMP-dependent protein kinase catalytic subunit beta isoform X1 [K04345; EC 2.7.11.11]
- EGFR (118665909): epidermal growth factor receptor isoform X1 [K04361; EC 2.7.10.1]
- FGFR1 (118649562): fibroblast growth factor receptor 1 isoform X1 [K04362; EC 2.7.10.1]
- GRB2 (118671153): growth factor receptor-bound protein 2 isoform X1 [K04364]
- BRAF (118666337): serine/threonine-protein kinase B-raf isoform X1 [K04365; EC 2.7.11.1]
- RAF1 (118668076): RAF proto-oncogene serine/threonine-protein kinase isoform X1 [K04366; EC 2.7.11.1]
- MAP2K1 (118654213): dual specificity mitogen-activated protein kinase kinase 1 isoform X1 [K04368; EC 2.7.12.2]
- MAP2K2 (118657986): dual specificity mitogen-activated protein kinase kinase 2 isoform X1 [K04369; EC 2.7.12.2]
- MAPK3 (118656605): mitogen-activated protein kinase 3 [K04371; EC 2.7.11.24]
- MAPK1 (118678650): mitogen-activated protein kinase 1 isoform X1 [K04371; EC 2.7.11.24]
- ELK1 (118653890): ETS domain-containing protein Elk-1 isoform X1 [K04375]
- MYC (118670599): myc proto-oncogene protein [K04377]
- FASLG (118673639): tumor necrosis factor ligand superfamily member 6 [K04389]
- FAS (118669989): tumor necrosis factor receptor superfamily member 6 isoform X1 [K04390]
- RAC1 (118657696): ras-related C3 botulinum toxin substrate 1 isoform X1 [K04392]
- CDC42 (118675144): cell division control protein 42 homolog isoform X1 [K04393]
- PAK1 (118664605): serine/threonine-protein kinase PAK 1 [K04409; EC 2.7.11.1]
- FLNA (118653342): filamin-A isoform X1 [K04437]
- MAPK11 (118657384): mitogen-activated protein kinase 11 isoform X1 [K04441; EC 2.7.11.24]
- MAPK13 (118660246): mitogen-activated protein kinase 13 [K04441; EC 2.7.11.24]
- MAPK14 (118660247): mitogen-activated protein kinase 14 isoform X1 [K04441; EC 2.7.11.24]
- TP53 (118672084): cellular tumor antigen p53 isoform X1 [K04451]
- AKT1 (118655031): RAC-alpha serine/threonine-protein kinase isoform X1 [K04456; EC 2.7.11.1]
- AKT2 (118674834): RAC-beta serine/threonine-protein kinase [K04456; EC 2.7.11.1]
- AKT3 (118678909): RAC-gamma serine/threonine-protein kinase isoform X1 [K04456; EC 2.7.11.1]
- SMAD2 (118662725): mothers against decapentaplegic homolog 2 isoform X1 [K04500]
- CCND1 (118665181): G1/S-specific cyclin-D1 isoform X1 [K04503]
- 118664539: transforming protein RhoA-like isoform X1 [K04513]
- RHOA (118668483): transforming protein RhoA [K04513]
- ROCK1 (118662528): rho-associated protein kinase 1 isoform X1 [K04514; EC 2.7.11.39]
- CAMK2D (118652970): calcium/calmodulin-dependent protein kinase type II subunit delta isoform X1 [K04515; EC 2.7.11.17]
- CAMK2A (118658714): calcium/calmodulin-dependent protein kinase type II subunit alpha isoform X1 [K04515; EC 2.7.11.17]
- CAMK2B (118665863): calcium/calmodulin-dependent protein kinase type II subunit beta isoform X1 [K04515; EC 2.7.11.17]
- CAMK2G (118670159): calcium/calmodulin-dependent protein kinase type II subunit gamma isoform X1 [K04515; EC 2.7.11.17]
- DCN (118650340): decorin [K04660]
- 118649569: LOW QUALITY PROTEIN: ribosomal protein S6 kinase beta-2-like [K04688; EC 2.7.11.1]
- 118649570: ribosomal protein S6 kinase beta-2-like [K04688; EC 2.7.11.1]
- RPS6KB2 (118665219): ribosomal protein S6 kinase beta-2 [K04688; EC 2.7.11.1]
- RPS6KB1 (118671643): ribosomal protein S6 kinase beta-1 isoform X1 [K04688; EC 2.7.11.1]
- STAT3 (118671501): signal transducer and activator of transcription 3 isoform X1 [K04692]
- CBL (118664184): E3 ubiquitin-protein ligase CBL isoform X1 [K04707; EC 2.3.2.27]
- ITPR1 (118668410): inositol 1,4,5-trisphosphate receptor type 1 isoform X1 [K04958]
- ITPR2 (118652119): inositol 1,4,5-trisphosphate receptor type 2 isoform X1 [K04959]
- ITPR3 (118679657): inositol 1,4,5-trisphosphate receptor type 3 isoform X1 [K04960]
- ERBB2 (118671218): receptor tyrosine-protein kinase erbB-2 isoform X1 [K05083; EC 2.7.10.1]
- ERBB3 (118650120): receptor tyrosine-protein kinase erbB-3 isoform X1 [K05084; EC 2.7.10.1]
- ERBB4 (118661478): receptor tyrosine-protein kinase erbB-4 [K05085; EC 2.7.10.1]
- IGF1R (118679204): insulin-like growth factor 1 receptor isoform X1 [K05087; EC 2.7.10.1]
- KDR (118668891): vascular endothelial growth factor receptor 2 isoform X1 [K05098; EC 2.7.10.1]
- MET (118666481): hepatocyte growth factor receptor isoform X1 [K05099; EC 2.7.10.1]
- IL12B (118659025): interleukin-12 subunit beta [K05425]
- VEGFA (118660010): vascular endothelial growth factor A [K05448]
- IGF1 (118651145): insulin-like growth factor I isoform X1 [K05459]
- HGF (118666274): hepatocyte growth factor isoform X1 [K05460]
- ACTB (118659361): actin, cytoplasmic 1 [K05692]
- ACTG1 (118671408): actin, cytoplasmic 2 [K05692]
- 118674776: LOW QUALITY PROTEIN: actin-like [K05692]
- PTPN6 (118649839): tyrosine-protein phosphatase non-receptor type 6 isoform X1 [K05697; EC 3.1.3.48]
- SRC (118662917): proto-oncogene tyrosine-protein kinase Src isoform X1 [K05704; EC 2.7.10.2]
- FN1 (118661269): fibronectin isoform X1 [K05717]
- ITGB1 (118676628): integrin beta-1 isoform X1 [K05719]
- PTK2 (118670566): focal adhesion kinase 1 isoform X1 [K05725; EC 2.7.10.2]
- VAV1 (118658409): proto-oncogene vav [K05730]
- VAV2 (118666899): guanine nucleotide exchange factor VAV2 isoform X1 [K05730]
- VAV3 (118672682): guanine nucleotide exchange factor VAV3 isoform X1 [K05730]
- TIAM1 (118676321): T-lymphoma invasion and metastasis-inducing protein 1 isoform X1 [K05731]
- SLC9A1 (118675346): sodium/hydrogen exchanger 1 [K05742]
- PXN (118678208): paxillin isoform X1 [K05760]
- RDX (118664443): radixin isoform X1 [K05762]
- MSN (118653650): moesin [K05763]
- PLCG2 (118674206): 1-phosphatidylinositol 4,5-bisphosphate phosphodiesterase gamma-2 isoform X1 [K05859; EC 3.1.4.11]
- PLCE1 (118669941): 1-phosphatidylinositol 4,5-bisphosphate phosphodiesterase epsilon-1 isoform X1 [K05860; EC 3.1.4.11]
- CTTN (118649067): src substrate cortactin isoform X1 [K06106]
- HCLS1 (118676522): hematopoietic lineage cell-specific protein [K06106]
- PTCH1 (118667639): protein patched homolog 1 isoform X1 [K06225]
- SMO (118666422): smoothened homolog isoform X1 [K06226]
- COL1A2 (118666213): collagen alpha-2(I) chain [K06236]
- COL1A1 (118671908): collagen alpha-1(I) chain [K06236]
- VTN (118672342): vitronectin [K06251]
- HSPG2 (118675506): basement membrane-specific heparan sulfate proteoglycan core protein isoform X1 [K06255]
- CD44 (118665138): CD44 antigen isoform X1 [K06256]
- SDC1 (118669244): syndecan-1 isoform X1 [K06257]
- PPP1CA (118665223): serine/threonine-protein phosphatase PP1-alpha catalytic subunit [K06269; EC 3.1.3.16]
- 118666814: serine/threonine-protein phosphatase PP1-gamma catalytic subunit A-like [K06269; EC 3.1.3.16]
- PPP1CB (118669147): serine/threonine-protein phosphatase PP1-beta catalytic subunit isoform X1 [K06269; EC 3.1.3.16]
- PPP1CC (118678222): serine/threonine-protein phosphatase PP1-gamma catalytic subunit [K06269; EC 3.1.3.16]
- PPP1R12A (118650077): protein phosphatase 1 regulatory subunit 12A isoform X1 [K06270]
- PDPK1 (118656443): 3-phosphoinositide-dependent protein kinase 1 isoform X1 [K06276; EC 2.7.11.1]
- CAV1 (118666482): caveolin-1 isoform X1 [K06278]
- ITGA2 (118655743): integrin alpha-2 isoform X1 [K06481]
- ITGA5 (118650963): integrin alpha-5 isoform X1 [K06484]
- ITGAV (118661050): integrin alpha-V isoform X1 [K06487]
- ITGB3 (118671715): integrin beta-3 isoform X1 [K06493]
- CD63 (118651468): CD63 antigen [K06497]
- ITGB5 (118675382): integrin beta-5 [K06588]
- CDKN1A (118659964): cyclin-dependent kinase inhibitor 1 [K06625]
- MDM2 (118650326): E3 ubiquitin-protein ligase Mdm2 isoform X1 [K06643; EC 2.3.2.27]
- MTOR (118675322): serine/threonine-protein kinase mTOR isoform X1 [K07203; EC 2.7.11.1]
- PTPN11 (118678341): tyrosine-protein phosphatase non-receptor type 11 isoform X1 [K07293; EC 3.1.3.48]
- ARHGEF12 (118657355): rho guanine nucleotide exchange factor 12 isoform X1 [K07532]
- KRAS (118649554): GTPase KRas isoform X1 [K07827]
- NRAS (118672986): GTPase NRas [K07828]
- RRAS (118655421): ras-related protein R-Ras isoform X1 [K07829]
- RRAS2 (118664857): ras-related protein R-Ras2 isoform X1 [K07830]
- MRAS (118668132): ras-related protein M-Ras isoform X1 [K07831]
- HPSE (118670781): heparanase isoform X1 [K07964; EC 3.2.1.166]
- HPSE2 (118669874): heparanase 2 [K07965; EC 3.2.1.-]
- EZR (118659895): ezrin [K08007]
- GPC1 (118661383): glypican-1 [K08107]
- GPC3 (118654154): glypican 3 [K08109]
- LUM (118651803): lumican [K08122]
- HIF1A (118656230): hypoxia-inducible factor 1-alpha isoform X1 [K08268]
- 118654551: proheparin-binding EGF-like growth factor [K08523]
- HBEGF (118658125): proheparin-binding EGF-like growth factor isoform X1 [K08523]
- ESR1 (118660409): estrogen receptor [K08550]
- ARAF (118653778): serine/threonine-protein kinase A-Raf [K08845; EC 2.7.11.1]
- TWIST2 (118661662): twist-related protein 2 [K09069]
- TWIST1 (118666151): twist-related protein 1 [K09069]
- TFAP4 (118656211): transcription factor AP-4 isoform X1 [K09108]
- ANK2 (118652950): ankyrin-2 isoform X1 [K09255]
- ANK3 (118670036): ankyrin-3 isoform X1 [K09259]
- HOXD10 (118661246): homeobox protein Hox-D10 [K09295]
- HSPB2 (118664338): heat shock protein beta-2 isoform X1 [K09543]
- GAB1 (118659207): GRB2-associated-binding protein 1 isoform X1 [K09593]
- TLR2 (118658736): toll-like receptor 2 [K10159]
- TLR4 (118667106): toll-like receptor 4 [K10160]
- NANOG (118650736): LOW QUALITY PROTEIN: homeobox protein NANOG [K10164]
- ANK1 (118649745): ankyrin-1 isoform X1 [K10380]
- SHH (118679449): sonic hedgehog protein [K11988]
- IHH (118661034): indian hedgehog protein [K11989]
- PPP1R12B (118678779): protein phosphatase 1 regulatory subunit 12B isoform X1 [K12329]
- ARHGEF1 (118674379): rho guanine nucleotide exchange factor 1 isoform X1 [K12330]
- FRS2 (118650140): fibroblast growth factor receptor substrate 2 [K12461]
- DDX5 (118671582): probable ATP-dependent RNA helicase DDX5 isoform X1 [K12823; EC 5.6.2.7]
- 118677217: probable ATP-dependent RNA helicase DDX5 [K12823; EC 5.6.2.7]
- CAV2 (118666483): caveolin-2 [K12958]
- CAV3 (118668021): caveolin-3 [K12959]
- TGFB1 (118674276): transforming growth factor beta-1 proprotein isoform X1 [K13375]
- TGFB2 (118678846): transforming growth factor beta-2 proprotein isoform X1 [K13376]
- IGF2 (118659613): insulin-like growth factor II [K13769]
- SDC2 (118670652): syndecan-2 [K16336]
- SDC4 (118662591): syndecan-4 [K16338]
- IQGAP1 (118679268): ras GTPase-activating-like protein IQGAP1 isoform X1 [K16848]
- THBS1 (118649603): thrombospondin-1 [K16857]
- PDCD4 (118669748): programmed cell death protein 4 [K16865]
- TIMP3 (118650002): metalloproteinase inhibitor 3 [K16866]
- NUDT16L1 (118655998): NUDT16-like protein 1 [K16867]
- ROCK2 (118669273): rho-associated protein kinase 2 isoform X1 [K17388; EC 2.7.11.39]
- PPP1R12C (118655200): protein phosphatase 1 regulatory subunit 12C [K17457]
- FGF2 (118657980): fibroblast growth factor 2 [K18497]
- PRKCB (118655815): protein kinase C beta type isoform X1 [K19662; EC 2.7.11.13]
- PRKCG (118660957): protein kinase C gamma type [K19663; EC 2.7.11.13]

Name of this pathway: Proteoglycans in cancer - Myotis myotis (greater mouse-eared bat)
KEGG pathway mmyo05205
Class: Human Diseases > Cancer: overview
